UMP biosynthesis via de novo pathway in Acinetobacter gandensis

Class: Pyrimidine metabolism. Proteins placed by automatic annotation (unreviewed entries).

Sub-pathway: (S)-dihydroorotate from bicarbonate
Step 1 of 3: carbamoyl-phosphate synthase (glutamine-hydrolyzing) (EC 6.3.5.5); glutaminase (EC 3.5.1.2). Genes: carA (A9J31_04460, A0A1A7RA31)
  hydrogencarbonate + L-glutamine + 2 ATP + H2O = carbamoyl phosphate + L-glutamate + 2 ADP + phosphate + 2 H(+) [RHEA:18633]
  L-glutamine + H2O = L-glutamate + NH4(+) [RHEA:15889]
Step 1 of 3: carbamoyl-phosphate synthase (glutamine-hydrolyzing) (EC 6.3.5.5); carbamoyl-phosphate synthase (ammonia) (EC 6.3.4.16). Genes: carB (A9J31_04465, A0A1A7R7W5)
  hydrogencarbonate + L-glutamine + 2 ATP + H2O = carbamoyl phosphate + L-glutamate + 2 ADP + phosphate + 2 H(+) [RHEA:18633]
  hydrogencarbonate + NH4(+) + 2 ATP = carbamoyl phosphate + 2 ADP + phosphate + 2 H(+) [RHEA:18029]
Step 2 of 3: aspartate carbamoyltransferase (EC 2.1.3.2). Genes: pyrB (A9J31_12095, A0A1A7RD18)
  carbamoyl phosphate + L-aspartate = N-carbamoyl-L-aspartate + phosphate + H(+) [RHEA:20013]
Step 3 of 3: dihydroorotase (EC 3.5.2.3). Genes: pyrC (A9J31_07535, A0A1A7R904)
  (S)-dihydroorotate + H2O = N-carbamoyl-L-aspartate + H(+) [RHEA:24296]

Sub-pathway: orotate from (S)-dihydroorotate (quinone route)
Step 1 of 1: dihydroorotate dehydrogenase (quinone) (EC 1.3.5.2). Genes: pyrD (A9J31_11955, A0A1A7RGP7)
  (S)-dihydroorotate + a quinone = orotate + a quinol [RHEA:30187]

Sub-pathway: UMP from orotate
Step 1 of 2: orotate phosphoribosyltransferase (EC 2.4.2.10). Genes: pyrE (A9J31_00995, A0A1A7RDT2)
  orotidine 5'-phosphate + diphosphate = orotate + 5-phospho-alpha-D-ribose 1-diphosphate [RHEA:10380]
Step 2 of 2: orotidine-5'-phosphate decarboxylase (EC 4.1.1.23). Genes: pyrF (A9J31_10190, A0A1A7R6U0)
  orotidine 5'-phosphate + H(+) = UMP + CO2 [RHEA:11596]
